One subsystem of Aeromonadaceae.ensembl (danielriosgarza/NutritionOrNature), a genome-scale metabolic model of Aeromonas cavernicola: 9 reactions and 6 genes.
The model file names no subsystems; reactions are grouped by the subsystem or pathway that their identifiers have in BiGG, VMH, KEGG or MetaCyc, so a group may be only a fragment of its pathway.

1. cis-2-Chloro-4-carboxymethylenebut-2-en-1,4-olide cis-trans-isomerase, EC 5.2.1.10
   cis-2-Chlorodienelactone <-> trans-2-Chlorodienelactone  (cytosol)
   Genes: 1006623.3.peg.983

2. catechol:oxygen 1,2-oxidoreductase, EC 1.13.11.1
   3,4,6-Trichlorocatechol + O2 <-> 2 H+ + 2,3,5-Trichloro-cis,cis-muconate  (cytosol)
   Genes: 129578.3.peg.3714 or 129578.3.peg.3697

3. rxn02969, EC 1.13.11.1
   4-Chlorocatechol + O2 <-> 2 H+ + 3-Chloro-cis,cis-muconate  (cytosol)
   Genes: 129578.3.peg.3714 or 129578.3.peg.3697

4. catechol:oxygen 1,2-oxidoreductase, EC 1.13.11.1
   O2 + 3-Chlorocatechol <-> 2 H+ + 2-Chloro-cis,cis-muconate  (cytosol)
   Genes: 129578.3.peg.3714 or 129578.3.peg.3697

5. 3-chlorocatechol:oxygen 1,2-oxidoreductase (decyclizing), EC 1.13.11.39
   3-Chlorocatechol + O2 <-> 3-Chloro-2-hydroxymuconic semialdehyde + H+  (cytosol)
   Genes: 1907416.3.peg.1998

6. rxn03706, EC 1.13.11.2
   4-Chlorocatechol + O2 <-> H+ + 5-Chloro-2-hydroxymuconic semialdehyde  (cytosol)
   Genes: 2059725.3.peg.1440

7. rxn04671, EC 1.14.12.-
   O2 + NADH + H+ + Chlorobenzene <-> NAD + 3-Chloro-cis-1,2-dihydroxycyclohexa-3,5-diene  (cytosol)
   Genes: 84158.3.peg.1516

8. rxn04646, EC 1.14.12.-
   Trichlorobenzene A + NADH + H+ + O2 <-> 3,4,6-Trichloro-cis-1,2-dihydroxycyclohexa-3,5-diene + NAD  (cytosol)
   Genes: 84158.3.peg.1516

9. rxn03729, EC 1.14.12.-
   O2 + H+ + NADH + p-Dichlorobenzene <-> NAD + 3,6-Dichloro-cis-1,2-dihydroxycyclohexa-3,5-diene  (cytosol)
   Genes: 84158.3.peg.1516

Subsystem: Chlorocyclohexane and chlorobenzene degradation